Pathway: Arginine biosynthesis - Nocardioides okcheonensis
KEGG pathway noq00220
Organism: Nocardioides okcheonensis (Prokaryotes > Bacteria > Actinomycetota > Nocardioides)
The steps and any description are KEGG's general ones. This genome's genes are matched to them by orthology.
Class: Metabolism > Amino acid metabolism

## Ornithine biosynthesis, glutamate => ornithine (module M00028, complete in this genome)
(1) L-Glutamate => N-Acetyl-L-glutamate. Acetyl-CoA + L-Glutamate <=> CoA + N-Acetyl-L-glutamate (R00259, EC 2.3.1.1). Catalysed by glutamate N-acetyltransferase / amino-acid N-acetyltransferase: argJ (LN652_03375); N-acetylglutamate synthase: LN652_07985.
(2) N-Acetyl-L-glutamate => N-Acetyl-L-glutamate 5-phosphate. ATP + N-Acetyl-L-glutamate <=> ADP + N-Acetyl-L-glutamate 5-phosphate (R02649, EC 2.7.2.8). Catalysed by acetylglutamate kinase: argB (LN652_03370).
(3) N-Acetyl-L-glutamate 5-phosphate => N-Acetyl-L-glutamate 5-semialdehyde. N-Acetyl-L-glutamate 5-semialdehyde + Orthophosphate + NADP+ <=> N-Acetyl-L-glutamate 5-phosphate + NADPH + H+ (R03443, EC 1.2.1.38). Catalysed by N-acetyl-gamma-glutamyl-phosphate reductase: argC (LN652_03380).
(4) N-Acetyl-L-glutamate 5-semialdehyde => N-Acetylornithine. N-Acetylornithine + 2-Oxoglutarate <=> N-Acetyl-L-glutamate 5-semialdehyde + L-Glutamate (R02283, EC 2.6.1.11). Catalysed by acetylornithine/N-succinyldiaminopimelate aminotransferase: LN652_03365.
(5) N-Acetylornithine <=> L-Ornithine. N-Acetylornithine + L-Glutamate <=> L-Ornithine + N-Acetyl-L-glutamate (R02282, EC 2.3.1.35). Catalysed by glutamate N-acetyltransferase / amino-acid N-acetyltransferase: argJ.

## Arginine biosynthesis, ornithine => arginine (module M00844, complete in this genome)
(1) Carbamoyl phosphate + L-Ornithine => L-Citrulline. Carbamoyl phosphate + L-Ornithine <=> Orthophosphate + L-Citrulline (R01398, EC 2.1.3.3). Catalysed by ornithine carbamoyltransferase: argF (LN652_03360).
(2) L-Citrulline + L-Aspartate => N-(L-Arginino)succinate. ATP + L-Citrulline + L-Aspartate <=> AMP + Diphosphate + N-(L-Arginino)succinate (R01954, EC 6.3.4.5). Catalysed by argininosuccinate synthase: argG (LN652_03350).
(3) N-(L-Arginino)succinate => L-Arginine + Fumarate. N-(L-Arginino)succinate <=> Fumarate + L-Arginine (R01086, EC 4.3.2.1). Catalysed by argininosuccinate lyase: argH (LN652_03330).

## Ornithine-ammonia cycle (module M00978, partly present)
(1) Ammonia => L-Glutamine. ATP + L-Glutamate + Ammonia <=> ADP + Orthophosphate + L-Glutamine (R00253, EC 6.3.1.2). Catalysed by glutamine synthetase: glnA (LN652_00435), LN652_03535, glnA (LN652_21285).
(2) L-Glutamine => Carbamoyl phosphate. 2 ATP + L-Glutamine + HCO3- + H2O <=> 2 ADP + Orthophosphate + L-Glutamate + Carbamoyl phosphate (R00575, EC 6.3.5.5). Catalysed by carbamoyl-phosphate synthase large subunit: carB (LN652_01685); carbamoyl-phosphate synthase small subunit: carA (LN652_01680).
(3) Carbamoyl phosphate => L-Citrulline. Reaction R01398 (argF), as in step 1 of module M00844.
(4) L-Citrulline => N-(L-Arginino)succinate. Reaction R01954 (argG), as in step 2 of module M00844.
(5) N-(L-Arginino)succinate => L-Arginine. Reaction R01086 (argH), as in step 3 of module M00844.
(6) L-Arginine => CO2 + Ammonia. Reaction R13308. No gene is listed for this step.

## Further reactions
- L-Glutamate <=> Ammonia. L-Glutamate + NAD+ + H2O <=> 2-Oxoglutarate + Ammonia + NADH + H+ (R00243, EC 1.4.1.2). Catalysed by glutamate dehydrogenase: LN652_07800.
- Ammonia <=> Carbamoyl phosphate. ATP + Ammonia + HCO3- <=> ADP + Carbamoyl phosphate + H2O (R00150, EC 2.7.2.2). Catalysed by carbamate kinase: LN652_19330.
- L-Arginine <=> L-Citrulline. L-Arginine + H2O <=> L-Citrulline + Ammonia (R00552, EC 3.5.3.6). Catalysed by arginine deiminase: LN652_13620.
- L-Glutamine => Ammonia. L-Glutamine + H2O <=> L-Glutamate + Ammonia (R00256, EC 3.5.1.2, 6.3.5.5). Catalysed by glutaminase: LN652_21375; carbamoyl-phosphate synthase large subunit: carB; carbamoyl-phosphate synthase small subunit: carA; phosphoribosylformylglycinamidine synthase subunit PurQ / glutaminase: purQ (LN652_10985).
- 2-Oxoglutarate => L-Glutamate. L-Alanine + 2-Oxoglutarate <=> Pyruvate + L-Glutamate (R00258, EC 2.6.1.2). Catalysed by alanine-synthesizing transaminase: LN652_13090.

## Modules complete in this genome
- Ornithine biosynthesis, glutamate => ornithine (M00028)
- Arginine biosynthesis, ornithine => arginine (M00844)
